# Yersinia enterocolitica NW116

Carbohydrate-active enzymes of this genome, by CAZy family (locus or protein name [GenBank protein]).
Taxonomy ID: 630
Lineage: cellular organisms; Bacteria; Pseudomonadati; Pseudomonadota; Gammaproteobacteria; Enterobacterales; Yersiniaceae; Yersinia
Glycoside Hydrolases (GH) in 48 proteins; GlycosylTransferases (GT) in 41 proteins; Polysaccharide Lyases (PL) in 7 proteins; Carbohydrate Esterases (CE) in 4 proteins; Carbohydrate-Binding Modules (CBM) in 10 proteins

GH1
  N4224_00420 [UYK14602.1]
  N4224_14545 [UYK13154.1]
  N4224_10750 [UYK16486.1]
  N4224_15480 [UYK13325.1]
  N4224_15195 [UYK13273.1]
  N4224_15590 (AscB) [UYK13346.1]
GH2
  N4224_12745 [UYK12817.1]
GH3
  N4224_13340 (NagZ) [UYK12930.1]
  N4224_02865 [UYK15056.1]
GH4
  N4224_01150 [UYK14740.1]
  N4224_05115 [UYK15474.1]
GH5+CBM35
  N4224_00415 [UYK16826.1]
GH8
  N4224_00585 (BcsZ) [UYK14630.1]
GH13
  N4224_12260 (AmyA) [UYK12726.1]
  N4224_00075 [UYK14540.1]
  N4224_02395 (TreC) [UYK14975.1]
GH19
  N4224_06945 [UYK16651.1]
GH20
  N4224_08005 [UYK16001.1]
GH23
  N4224_16760 (MltF) [UYK13557.1]
  N4224_18715 (SltY) [UYK13911.1]
  N4224_01890 [UYK14879.1]
  N4224_03880 (MltC) [UYK15241.1]
  N4224_14525 (fragment) [UYK13150.1]
  N4224_11325 [UYK16588.1]
GH23+CBM50+CBM50
  N4224_17100 (MltD) [UYK16764.1]
GH24
  N4224_13170 [UYK12898.1]
  N4224_01790 [UYK14859.1]
  N4224_09175 [UYK16209.1]
GH28
  N4224_20995 [UYK14320.1]
GH31
  N4224_04275 [UYK15315.1]
GH32
  N4224_13205 [UYK12905.1]
  N4224_18895 [UYK13943.1]
GH73
  N4224_12555 (FlgJ) [UYK12780.1]
GH77
  N4224_00960 (MalQ) [UYK14702.1]
GH102
  N4224_04550 (MltA) [UYK15364.1]
GH103
  N4224_15560 (MltB) [UYK13340.1]
  N4224_09570 [UYK16285.1]
GH104
  N4224_05455 [UYK15537.1]
GH171
  N4224_02875 [UYK15058.1]
GH186
  N4224_13570 [UYK16730.1]
GHnc
  N4224_12945 [UYK12856.1]
  N4224_13395 (MltG) [UYK12941.1]
GT2
  N4224_21475 [UYK14405.1]
  N4224_13565 (MdoH) [UYK12973.1]
  N4224_11220 (ArnC) [UYK16570.1]
  N4224_17165 [UYK13630.1]
  N4224_11805 (PgaC) [UYK12645.1]
  N4224_08675 [UYK16116.1]
  N4224_01240 [UYK14757.1]
  N4224_08650 [UYK16111.1]
  N4224_08620 [UYK16670.1]
GT4
  N4224_08680 [UYK16117.1]
  N4224_08640 [UYK16109.1]
  N4224_08670 [UYK16115.1]
  N4224_18940 [UYK13952.1]
GT5
  N4224_00915 (GlgA) [UYK16591.1]
GT9
  N4224_18995 (RfaQ) [UYK13962.1]
  N4224_21460 (RfaF) [UYK14403.1]
  N4224_21465 (RfaC) [UYK14404.1]
  N4224_01235 [UYK14756.1]
GT11
  N4224_08645 [UYK16110.1]
GT19
  N4224_04710 (LpxB) [UYK15396.1]
GT26
  N4224_20915 (RffM) [UYK14305.1]
GT28
  N4224_18320 (MurG) [UYK13835.1]
GT30
  N4224_21470 (WaaA) [UYK16819.1]
GT35
  N4224_00955 (MalP) [UYK14701.1]
  N4224_00920 (GlgP) [UYK14694.1]
GT41
  N4224_04980 [UYK15449.1]
GT51
  N4224_02600 (MtgA) [UYK15011.1]
  N4224_18030 (MrcB) [UYK13782.1]
  N4224_16590 (PbpC) [UYK13525.1]
  N4224_01050 (MrcA) [UYK14720.1]
GT56
  N4224_20925 [UYK14307.1]
GT60
  N4224_06265 [UYK15686.1]
GT83
  N4224_11205 (ArnT) [UYK16567.1]
GT84+GH189+GH94
  N4224_05125 [UYK15476.1]
GT119
  N4224_08185 (MrdB) [UYK16030.1]
  N4224_18325 (FtsW) [UYK13836.1]
GT120
  N4224_20920 (WzyE) [UYK14306.1]
GT121
  N4224_18990 (Waal-pS) [UYK13961.1]
  N4224_13220 (Waal-oS) [UYK16726.1]
GT135
  N4224_08660 (WzY) [UYK16113.1]
GTnc
  N4224_18925 [UYK13949.1]
PL2
  N4224_00605 [UYK14634.1]
  N4224_11405 [UYK16710.1]
PL17
  N4224_19380 [UYK14032.1]
PL22
  N4224_11455 (OgL) [UYK12580.1]
PL38
  N4224_19350 [UYK14027.1]
  N4224_19375 [UYK16791.1]
  N4224_07360 [UYK15889.1]
CE4+GH153
  N4224_11810 (PgaB) [UYK12646.1]
CE8
  N4224_18910 [UYK13946.1]
CE9
  N4224_08035 (NagA) [UYK16007.1]
CE11
  N4224_18290 (LpxC) [UYK13829.1]
CBM32
  N4224_00610 [UYK14635.1]
CBM34+GH13
  N4224_05220 (MalZ) [UYK15494.1]
CBM48+GH13
  N4224_00905 (GlgX) [UYK14692.1]
  N4224_00900 (GlgB) [UYK14691.1]
CBM50
  N4224_09475 (MepM) [UYK16267.1]
  N4224_17805 (NlpD) [UYK16775.1]
  N4224_11675 (ActS) [UYK16712.1]
CBM50+CBM50
  N4224_19795 (AmiB) [UYK16796.1]